Organism: Lactuca sativa
Source: MapMan bin assignment (PLAZA 5.0)

Subgroup 1 (4):
Lsat_1_v5_gn_0_14601, Lsat_1_v5_gn_4_163001, Lsat_1_v5_gn_7_29680, Lsat_1_v5_gn_1_69320

Subgroup 2 (2):
Lsat_1_v5_gn_3_18960, Lsat_1_v5_gn_3_19020

Subgroup 3 (1):
Lsat_1_v5_gn_5_44701

Plant-specific (9):
Lsat_1_v5_gn_2_63540 Lsat_1_v5_gn_6_26340 Lsat_1_v5_gn_1_39061 Lsat_1_v5_gn_6_26361 Lsat_1_v5_gn_6_26441 Lsat_1_v5_gn_1_38601 Lsat_1_v5_gn_1_38881 Lsat_1_v5_gn_6_107960 Lsat_1_v5_gn_7_91840

MapMan bin: Protein homeostasis > ubiquitin-proteasome system > ubiquitin-fold protein conjugation > ubiquitin conjugation (ubiquitylation) > ubiquitin-ligase E3 activities > RBR-type E3 ligase activities
Identifier: 19.2.2.1.4.4
Parent bin: Protein homeostasis > ubiquitin-proteasome system > ubiquitin-fold protein conjugation > ubiquitin conjugation (ubiquitylation) > ubiquitin-ligase E3 activities
Child terms with annotated genes: Protein homeostasis > ubiquitin-proteasome system > ubiquitin-fold protein conjugation > ubiquitin conjugation (ubiquitylation) > ubiquitin-ligase E3 activities > RBR-type E3 ligase activities > E3 ubiquitin ligase (RBR-Ariadne) (4); Protein homeostasis > ubiquitin-proteasome system > ubiquitin-fold protein conjugation > ubiquitin conjugation (ubiquitylation) > ubiquitin-ligase E3 activities > RBR-type E3 ligase activities > E3 ubiquitin ligase (ARA54) (2); Protein homeostasis > ubiquitin-proteasome system > ubiquitin-fold protein conjugation > ubiquitin conjugation (ubiquitylation) > ubiquitin-ligase E3 activities > RBR-type E3 ligase activities > E3 ubiquitin ligase (RBR-Helicase) (1); Protein homeostasis > ubiquitin-proteasome system > ubiquitin-fold protein conjugation > ubiquitin conjugation (ubiquitylation) > ubiquitin-ligase E3 activities > RBR-type E3 ligase activities > plant-specific E3 ubiquitin ligase (RSL/RFA) (9)
